DUMP biosynthesis in Shimia gijangensis

Class: Pyrimidine metabolism. Proteins placed by automatic annotation (unreviewed entries).

Sub-pathway: dUMP from dCTP (dUTP route)
Step 2 of 2: dUTP diphosphatase (EC 3.6.1.23). Genes: dut (SAMN05444000_104152, A0A1M6FSI0)
  dUTP + H2O = dUMP + diphosphate + H(+) [RHEA:10248]
